D-ribose degradation in Halanaerobium kushneri

Class: Carbohydrate metabolism. Proteins placed by automatic annotation (unreviewed entries).

Sub-pathway: D-ribose 5-phosphate from beta-D-ribopyranose
Step 1 of 2: D-ribose pyranase (EC 5.4.99.62). Genes: rbsD (SAMN05421834_1337, A0A1N7BNC3)
  beta-D-ribopyranose = beta-D-ribofuranose [RHEA:25432]
Step 2 of 2: ribokinase (EC 2.7.1.15). Genes: rbsK (SAMN05421834_10492, A0A1N6SNE9), rbsK (SAMN05421834_1338, A0A1N7BNE2)
  D-ribose + ATP = D-ribose 5-phosphate + ADP + H(+) [RHEA:13697]

Not placed at a step:
Member: deoxyribokinase (EC 2.7.1.229). Genes: deoK (SAMN05421834_11834, A0A1N6ZIZ4)
  2-deoxy-D-ribose + ATP = 2-deoxy-D-ribose 5-phosphate + ADP + H(+) [RHEA:30871]
